Organism: Zea mays HP301
Source: MaizeGDB_E2P2_HP301 E2P2 pathway table (computationally predicted pathway/genome database)

Reaction steps:
1. L-threonine => (Z)-2-aminobutenoate + H2O
   no enzyme is linked to this step in the database
2. (Z)-2-aminobutenoate => 2-iminobutanoate (spontaneous)
3. 2-iminobutanoate + H2O => 2-oxobutanoate + ammonium (EC 3.5.99.10; spontaneous)
   enzyme: 2-iminobutanoate/2-iminopropanoate deaminase, encoded by Zm00027ab327510
4. 2-oxobutanoate => 5-hydroxy-2-oxopentanoate
   no enzyme is linked to this step in the database
5. 5-hydroxy-2-oxopentanoate => 2-oxopent-4-enoate + H2O
   no enzyme is linked to this step in the database
6. 2-oxopent-4-enoate + an oxidized electron carrier => 2-oxopenta-3,4-dienoate + a reduced two electron carrier (EC 1)
   no enzyme is linked to this step in the database
7. 2-oxopenta-3,4-dienoate => 2-oxohexa-4,5-cyclopropyl-5-enoate
   no enzyme is linked to this step in the database
8. 2-oxohexa-4,5-cyclopropyl-5-enoate + acetyl-CoA + H2O => H+ + 3-hydroxy-3-carboxy-4,5-cyclopropylhex-5-enoate + coenzyme A (EC 2.3.3.-)
   no enzyme is linked to this step in the database
9. 3-hydroxy-3-carboxy-4,5-cyclopropylhex-5-enoate => 2-hydroxy-3-carboxy-4,5-cyclopropylhex-5-enoate (EC 5.4.4.-)
   no enzyme is linked to this step in the database
10. 2-hydroxy-3-carboxy-4,5-cyclopropylhex-5-enoate + an oxidized electron carrier => 2-oxo-3-carboxy-4,5-cyclopropylhex-5-enoate + a reduced two electron carrier (EC 1.1.-.-)
   no enzyme is linked to this step in the database
11. H+ + 2-oxo-3-carboxy-4,5-cyclopropylhex-5-enoate => beta-methylenecyclopropyl pyruvate + CO2 (EC 4.1.1.-)
   no enzyme is linked to this step in the database
12. beta-methylenecyclopropyl pyruvate + L-alanine <=> hypoglycin A + pyruvate (EC 2.6.1.-)
   no enzyme is linked to this step in the database
13. glutathione + hypoglycin A => hypoglycin B + L-cysteinylglycine (EC 2.3.2.2)
   enzyme: gamma-glutamyltransferase, encoded by Zm00027ab081110, Zm00027ab118820, Zm00027ab303590, Zm00027ab340950
14. 2-oxohexa-4,5-cyclopropyl-5-enoate + an aminated amino group donor <=> L-α-(methylenecyclopropyl)-glycine + a deaminated amino group donor (EC 2.6.1.-)
   no enzyme is linked to this step in the database
   follows step 7

Genes (5): Zm00027ab327510, Zm00027ab081110, Zm00027ab118820, Zm00027ab303590, Zm00027ab340950

This is the pathway hypoglycin biosynthesis

Identifier: PWY-5826
Pathway class: Toxin Biosynthesis
Expected taxonomic range: Embryophyta
Expected taxonomic range: Embryophyta
References: PMID 13144762, 16099087, 15721943

Summary (from the reference record of this pathway):
Hypoglycin A and hypoglycin B were originally identified as bioactive compounds in the ackee plant (Blighia sapida) [PMID 13144762]. These plants produce ackee fruit, the national fruit of Jamaica. Although this fruit is safe to eat when ripe, ingestion of the unripe fruit may contribute to a suite of symptoms known as "vomiting disease" that can even cause death in extreme cases [PMID 16099087]. Hypoglycin A appears to be a primary causative agent; it is present in the portion of the fruit that is consumed (the arillus), but its levels drop more than 10-fold during the ripening process. When hypoglycin A is ingested by an animal, it is converted to methylene-cyclopropyl-acetyl-coenzyme A, which can irreversibly bind to flavin-adenine-dinucleotide and interfere with the complete beta-oxidation of fatty acids [PMID 16099087]. Although enzymatic activities have been detected in ackee plants for the final two steps of the hypoglycin biosynthetic pathway, many of the steps are hypothetical and await further characterization. Some general evidence for this pathway is provided by radiotracer studies. For instance, radio-labeled threonine can be incorporated in hypoglycin A. Radio-labeled methionine can also be incorporated, but, it is hypothesized to act as the methyl donor to 2-oxobutanoate. In addition, incorporation of radiolabeled acetate into hypoglycin A is predicted to occur through the conversion of acetate to acetyl-CoA. Acetyl-CoA is then hypothesized to react with 2-oxohexa-4,5-cyclopropyl-5-enoate. Additional enzymatic assays using ackee protein extracts suggest the presence of an enzyme capable of performing this reaction to produce 3-hydroxy-3-carboxy-4,5-cyclopropylhex-5-enoate, but the precursor compound could not be isolated for in vitro assays. In general, most of the intermediates in this proposed pathway have not been isolated, and the steps in the pathway from 3-hydroxy-3-carboxy-4,5-cyclopropylhex-5-enoate to beta-methylenecyclopropyl pyruvate are only suggested by analogy to the leucine biosynthetic pathway [PMID 13978769]. A study in the related species, Billia hippocastanum led to the hypothesis that MCPG could also be used as a precursor for hypoglycin, but this has not been studied in ackee plants. Production of hypoglycin A and B occurs in a number of other plants, including Billia hippocastanum and several species in the genus Acer, including sycamore (Acer pseudoplatanus). Studying the biosynthesis of these compounds may have more widespread importance because hypoglycin A and B are part of a larger family of oligopeptide and other amino acid derivatives produced in plants. For example, γ-glutamyl peptides similar to hypoglycin B serve as precursors for a number of flavor compounds in onion, and a γ-glutamyltranspeptidase has been identified in this species [PMID 15721943]. There may be considerable opportunities for the identification of common compounds and similar enzymes found by simultaneous study of these related pathways.
